Pathway: Propanoate metabolism - Anas platyrhynchos (mallard)
KEGG pathway apla00640
Organism: Anas platyrhynchos (mallard) (Eukaryotes > Animals > Birds > Anseriformes)
Genes are placed on KEGG's reference pathway by orthology. The organism may not use every step.
Class: Metabolism > Carbohydrate metabolism

## Propanoyl-CoA metabolism, propanoyl-CoA => succinyl-CoA (module M00741, complete in this genome)
Step 1: Propanoyl-CoA => (S)-Methylmalonyl-CoA. ATP + Propanoyl-CoA + HCO3- <=> ADP + Orthophosphate + (S)-Methylmalonyl-CoA (R01859, EC 6.4.1.3). Catalysed by propionyl-CoA carboxylase alpha subunit: PCCA (101800227); propionyl-CoA carboxylase beta subunit: PCCB (101789660).
Step 2: (S)-Methylmalonyl-CoA <=> (R)-Methylmalonyl-CoA. (R)-Methylmalonyl-CoA <=> (S)-Methylmalonyl-CoA (R02765, EC 5.1.99.1). Catalysed by methylmalonyl-CoA/ethylmalonyl-CoA epimerase: MCEE (101790690).
Step 3: (R)-Methylmalonyl-CoA <=> Succinyl-CoA (R00833, EC 5.4.99.2). Catalysed by methylmalonyl-CoA mutase: MMUT (101804803).

## Malonate semialdehyde pathway, propanoyl-CoA => acetyl-CoA (module M00013, partly present)
Step 1: Propanoyl-CoA <=> Propenoyl-CoA. Electron-transferring flavoprotein + Propanoyl-CoA <=> Reduced electron-transferring flavoprotein + Propenoyl-CoA (R04432, EC 1.3.8.1). Catalysed by butyryl-CoA dehydrogenase: ACADS (101801937). Alternatively: Propanoyl-CoA + Oxygen <=> Propenoyl-CoA + Hydrogen peroxide (R12356, EC 1.3.3.6). Catalysed by acyl-CoA oxidase: ACOX3 (101800622), ACOX1 (101800606).
Step 2: Propenoyl-CoA <=> 3-Hydroxypropionyl-CoA. 3-Hydroxypropionyl-CoA <=> Propenoyl-CoA + H2O (R03045, EC 4.2.1.17). Catalysed by enoyl-CoA hydratase: ECHS1 (101801447); enoyl-CoA hydratase / 3-hydroxyacyl-CoA dehydrogenase / 3,2-trans-enoyl-CoA isomerase: EHHADH (101795970); enoyl-CoA hydratase / long-chain 3-hydroxyacyl-CoA dehydrogenase: HADHA (101799809).
Step 3: 3-Hydroxypropionyl-CoA => 3-Hydroxypropanoate. 3-Hydroxypropanoate + CoA <=> 3-Hydroxypropionyl-CoA + H2O (R03158, EC 3.1.2.4). Catalysed by 3-hydroxyisobutyryl-CoA hydrolase: HIBCH (101803354).
Step 4: 3-Hydroxypropanoate <=> 3-Oxopropanoate. Reaction R01608. No gene is listed for this step.
Step 5: 3-Oxopropanoate => Acetyl-CoA. 3-Oxopropanoate + CoA + NAD+ <=> Acetyl-CoA + CO2 + NADH + H+ (R00705, EC 1.2.1.18, 1.2.1.27). Catalysed by malonate-semialdehyde dehydrogenase (acetylating) / methylmalonate-semialdehyde dehydrogenase: ALDH6A1 (101797533). Alternatively: 3-Oxopropanoate + CoA + NADP+ <=> Acetyl-CoA + CO2 + NADPH + H+ (R00706, EC 1.2.1.18). Catalysed by malonate-semialdehyde dehydrogenase (acetylating) / methylmalonate-semialdehyde dehydrogenase: ALDH6A1.

## Further reactions
- Propanoyl-CoA <=> Propionyladenylate. Propionyladenylate + CoA <=> AMP + Propanoyl-CoA (R00926, EC 6.2.1.1, 6.2.1.17). Catalysed by acetyl-CoA synthetase: ACSS1 (101798249), ACSS2 (101803542); propionyl-CoA synthetase: ACSS3 (101798817).
- Propionyladenylate <=> Propanoate. ATP + Propanoate <=> Diphosphate + Propionyladenylate (R01354, EC 6.2.1.1, 6.2.1.17). Catalysed by acetyl-CoA synthetase: ACSS1, ACSS2; propionyl-CoA synthetase: ACSS3.
- Thiamin diphosphate + 2-Oxobutanoate => 2-(alpha-Hydroxypropyl)thiamine diphosphate. 2-Oxobutanoate + Thiamin diphosphate <=> 2-(alpha-Hydroxypropyl)thiamine diphosphate + CO2 (R10996, EC 1.2.4.4). Catalysed by 2-oxoisovalerate dehydrogenase E1 component subunit beta: BCKDHB (101790102).
- 2-(alpha-Hydroxypropyl)thiamine diphosphate + Enzyme N6-(lipoyl)lysine <=> Enzyme N6-(S-propyldihydrolipoyl)lysine + Thiamin diphosphate (R10997, EC 1.2.4.4). Catalysed by 2-oxoisovalerate dehydrogenase E1 component subunit beta: BCKDHB.
- Enzyme N6-(S-propyldihydrolipoyl)lysine => Enzyme N6-(dihydrolipoyl)lysine + Propanoyl-CoA. Propanoyl-CoA + Enzyme N6-(dihydrolipoyl)lysine <=> CoA + Enzyme N6-(S-propyldihydrolipoyl)lysine (R10998, EC 2.3.1.168). Catalysed by 2-oxoisovalerate dehydrogenase E2 component (dihydrolipoyl transacylase): DBT (101794940).
- Enzyme N6-(dihydrolipoyl)lysine => Enzyme N6-(lipoyl)lysine. Enzyme N6-(dihydrolipoyl)lysine + NAD+ <=> Enzyme N6-(lipoyl)lysine + NADH + H+ (R07618, EC 1.8.1.4). Catalysed by dihydrolipoyl dehydrogenase: DLD (101801299), DLD (119716295).
- beta-Alanine <=> 3-Oxopropanoate. beta-Alanine + 2-Oxoglutarate <=> 3-Oxopropanoate + L-Glutamate (R00908, EC 2.6.1.19). Catalysed by 4-aminobutyrate aminotransferase / (S)-3-amino-2-methylpropionate transaminase: ABAT (101803348).
- Acetyl-CoA => Malonyl-CoA. ATP + Acetyl-CoA + HCO3- <=> ADP + Orthophosphate + Malonyl-CoA (R00742, EC 6.4.1.2). Catalysed by acetyl-CoA carboxylase / biotin carboxylase 2: ACACB (119718533); acetyl-CoA carboxylase / biotin carboxylase 1: ACACA (101789891).
- Malonyl-CoA => Acetyl-CoA. Malonyl-CoA <=> Acetyl-CoA + CO2 (R00233, EC 4.1.1.9). Catalysed by malonyl-CoA decarboxylase: MLYCD (101792768).
- (S)-Methylmalonyl-CoA => Propanoyl-CoA. (S)-Methylmalonyl-CoA <=> Propanoyl-CoA + CO2 (R00923, EC 4.1.1.-). Catalysed by ethylmalonyl-CoA/methylmalonyl-CoA decarboxylase: ECHDC1 (101804132).
- (S)-Methylmalonate semialdehyde => Propanoyl-CoA. (S)-Methylmalonate semialdehyde + CoA + NAD+ <=> Propanoyl-CoA + CO2 + NADH + H+ (R00935, EC 1.2.1.27). Catalysed by malonate-semialdehyde dehydrogenase (acetylating) / methylmalonate-semialdehyde dehydrogenase: ALDH6A1.
- Succinate <=> Succinyl-CoA. GTP + Succinate + CoA <=> GDP + Orthophosphate + Succinyl-CoA (R00432, EC 6.2.1.4). Catalysed by succinyl-CoA synthetase alpha subunit: SUCLG1 (101799937); succinyl-CoA synthetase beta subunit: SUCLA2 (101793956), SUCLG2 (101800289).
- 2-Hydroxybutanoic acid <=> 2-Oxobutanoate. 2-Hydroxybutanoic acid + NAD+ <=> 2-Oxobutanoate + NADH + H+ (R01000, EC 1.1.1.27). Catalysed by L-lactate dehydrogenase: LDHB (101801152), 101799210.

## Modules complete in this genome
- Propanoyl-CoA metabolism, propanoyl-CoA => succinyl-CoA (M00741)
